Pathway: Taurine and hypotaurine metabolism - Thiomonas arsenitoxydans
KEGG pathway thi00430
Organism: Thiomonas arsenitoxydans (Prokaryotes > Bacteria > Betaproteobacteria > Thiomonas)
The steps and any description are KEGG's general ones. This genome's genes are matched to them by orthology.
Class: Metabolism > Metabolism of other amino acids

[Phosphate acetyltransferase-acetate kinase pathway, acetyl-CoA => acetate (module M00579, complete in this genome)]
Step 1: Acetyl-CoA <=> Acetyl phosphate. Acetyl-CoA + Orthophosphate <=> CoA + Acetyl phosphate (R00230, EC 2.3.1.8). Catalysed by phosphate acetyltransferase: THI_1475.
Step 2: Acetyl phosphate <=> Acetate. ATP + Acetate <=> ADP + Acetyl phosphate (R00315, EC 2.7.2.1). Catalysed by acetate kinase: ackA (THI_1474).

[Modules complete in this genome]
* Phosphate acetyltransferase-acetate kinase pathway, acetyl-CoA => acetate (M00579)
